A KEGG organism pathway
Organism: Entamoeba invadens (Eukaryotes > Protists > Amoebozoa > Entamoeba)
Derived from the reference map by orthology, which does not show that the pathway is active here.

Reactions:
  Biotin => Biotinyl-5'-AMP. ATP + Biotin <=> Diphosphate + Biotinyl-5'-AMP (R01074, EC 6.3.4.15). Catalysed by BirA family transcriptional regulator, biotin operon repressor / biotin---[acetyl-CoA-carboxylase] ligase: EIN_064740.
  Biotinyl-5'-AMP => Holo-[carboxylase]. Biotinyl-5'-AMP + Apo-[carboxylase] <=> AMP + Holo-[carboxylase] (R05145, EC 6.3.4.15). Catalysed by BirA family transcriptional regulator, biotin operon repressor / biotin---[acetyl-CoA-carboxylase] ligase: EIN_064740.

The pathway described above: Biotin metabolism - Entamoeba invadens
KEGG pathway eiv00780
Class: Metabolism > Metabolism of cofactors and vitamins
